Poxalicum (Penicillium-GEMs): very long chain fatty acid biosynthesis II
Organism: Penicillium oxalicum
5 reactions and 2 genes.
The model file names no subsystems; reactions are grouped by the subsystem or pathway that their identifiers have in BiGG, VMH, KEGG or MetaCyc, so a group may be only a fragment of its pathway.

1. no name ENZRXN-20285
   (3R)-3-hydroxy-arachidoyl-CoA -> trans-arachido-2-enoyl-CoA + H2O
   Genes: 3934

2. no name ENZRXN-20291
   (3R)-3-hydroxy-behenoyl-CoA -> trans-docos-2-enoyl-CoA + H2O
   Genes: 3934

3. no name ENZRXN-20313
   malonyl-CoA + H+ (PROTON_CCO-CYTOSOL) + docosanoyl-CoA -> coenzyme A + CO2 + 3-oxo-lignoceroyl-CoA
   Genes: 9842

4. no name ENZRXN-20293
   (3R)-3-hydroxy-cerotoyl-CoA -> H2O + trans-cerot-2-enoyl-CoA
   Genes: 3934

5. no name ENZRXN-20292
   (3R)-3-hydroxy-lignoceroyl-CoA -> H2O + trans-lignocer-2-enoyl-CoA
   Genes: 3934

Genes: 3934, 9842